Carbohydrate-active enzymes of one genome, by CAZy family (locus or protein name [GenBank protein]).
Glycoside Hydrolases (GH) in 93 proteins; GlycosylTransferases (GT) in 40 proteins; Polysaccharide Lyases (PL) in 6 proteins; Carbohydrate Esterases (CE) in 8 proteins; Carbohydrate-Binding Modules (CBM) in 17 proteins

GH1
  Bcav_2840 [ACQ81085.1]
GH2
  Bcav_0037 [ACQ78303.1]
  Bcav_1591 [ACQ79847.1]
  Bcav_2878 [ACQ81123.1]
  Bcav_3379 [ACQ81621.1]
  Bcav_1457 [ACQ79715.1]
GH3
  Bcav_1318 [ACQ79577.1]
  Bcav_1402 [ACQ79661.1]
  Bcav_3326 [ACQ81569.1]
  Bcav_3577 [ACQ81819.1]
  β-N-acetylhexosaminidase (Bcav_3777) [ACQ82019.1]
  Bcav_2716 [ACQ80961.1]
  Bcav_4044 [ACQ82285.1]
GH4
  Bcav_2588 [ACQ80833.1]
GH5
  Bcav_2260 [ACQ80511.1]
  Bcav_4045 [ACQ82286.1]
GH13
  Bcav_1336 [ACQ79595.1]
  Bcav_1337 [ACQ79596.1]
  Bcav_1785 [ACQ80041.1]
  Bcav_1972 [ACQ80227.1]
  Bcav_1481 [ACQ79737.1]
GH15
  Bcav_0817 [ACQ79078.1]
  Bcav_0183 [ACQ78448.1]
GH16
  Bcav_0544 [ACQ78807.1]
GH20
  Bcav_0947 [ACQ79208.1]
  Bcav_1293 [ACQ79552.1]
  Bcav_3043 [ACQ81287.1]
GH26
  Bcav_1162 [ACQ79422.1]
GH27
  Bcav_0053 [ACQ78319.1]
GH29
  Bcav_1447 [ACQ79705.1]
  Bcav_3540 [ACQ81782.1]
GH31
  Bcav_1323 [ACQ79582.1]
  Bcav_3837 [ACQ82079.1]
GH32
  Bcav_0826 [ACQ79087.1]
GH33
  Bcav_1436 [ACQ79694.1]
  Bcav_1440 [ACQ79698.1]
GH35
  Bcav_3398 [ACQ81640.1]
GH36
  Bcav_2816 [ACQ81061.1]
  Bcav_0130 [ACQ78395.1]
  Bcav_0943 [ACQ79204.1]
GH38
  Bcav_2999 [ACQ81244.1]
GH39
  Bcav_1539 [ACQ79795.1]
  Bcav_0914 [ACQ79175.1]
GH42
  Bcav_3076 [ACQ81320.1]
  Bcav_3298 [ACQ81541.1]
  Bcav_3322 [ACQ81565.1]
  Bcav_1316 [ACQ79575.1]
GH43
  Bcav_0473 [ACQ78736.1]
  Bcav_3292 [ACQ81535.1]
  Bcav_4199 [ACQ82437.1]
GH51
  Bcav_0065 [ACQ78331.1]
  Bcav_0195 [ACQ78460.1]
  Bcav_3261 [ACQ81504.1]
  Bcav_0181 [ACQ78446.1]
  Bcav_1521 [ACQ79777.1]
GH53+CBM61
  Bcav_3080 [ACQ81324.1]
GH63
  Bcav_1673 [ACQ79929.1]
GH65
  Bcav_2116 [ACQ80369.1]
GH76
  Bcav_3987 [ACQ82228.1]
GH77
  Bcav_2633 [ACQ80878.1]
GH78
  Bcav_3620 [ACQ81862.1]
GH89
  Bcav_0303 [ACQ78567.1]
GH92
  Bcav_0134 [ACQ78399.1]
  Bcav_3003 [ACQ81248.1]
GH93
  Bcav_0372 [ACQ78636.1]
GH93+CBM66
  Bcav_0891 [ACQ79152.1]
GH94
  Bcav_3576 [ACQ81818.1]
GH114
  Bcav_0783 [ACQ79044.1]
GH116
  Bcav_1712 [ACQ79968.1]
GH123
  Bcav_4017 [ACQ82258.1]
GH125
  Bcav_3991 [ACQ82232.1]
GH127
  Bcav_3930 [ACQ82171.1]
  Bcav_0057 [ACQ78323.1]
GH130
  Bcav_2271 [ACQ80522.1]
GH146
  Bcav_0062 (fragment) [ACQ78328.1]
GH163
  Bcav_2866 [ACQ81111.1]
GH171
  Bcav_1393 [ACQ79652.1]
GH172
  Bcav_1706 [ACQ79962.1]
  Bcav_1697 [ACQ79953.1]
GH176
  Bcav_1957 [ACQ80212.1]
GH183
  Bcav_1631 [ACQ79887.1]
  Bcav_1707 [ACQ79963.1]
GH184
  Bcav_1131 [ACQ79391.1]
GH193
  Bcav_3575 [ACQ81817.1]
GHnc
  Bcav_0974 [ACQ79235.1]
  Bcav_3715 [ACQ81957.1]
  Bcav_1433 [ACQ79691.1]
GT1
  Bcav_2942 [ACQ81187.1]
  Bcav_1381 [ACQ79640.1]
  Bcav_3265 [ACQ81508.1]
GT2
  Bcav_0341 [ACQ78605.1]
  Bcav_0925 [ACQ79186.1]
  Bcav_0985 [ACQ79246.1]
  Bcav_0993 [ACQ79254.1]
  Bcav_0998 [ACQ79259.1]
  Bcav_1005 [ACQ79266.1]
  Bcav_1007 [ACQ79268.1]
  Bcav_1199 [ACQ79459.1]
  Bcav_1219 [ACQ79479.1]
  Bcav_2065 [ACQ80320.1]
  Bcav_0375 [ACQ78639.1]
  Bcav_1161 [ACQ79421.1]
  Bcav_1178 [ACQ79438.1]
  Bcav_1192 [ACQ79452.1]
  Bcav_1193 [ACQ79453.1]
  Bcav_1197 [ACQ79457.1]
  Bcav_1207 [ACQ79467.1]
  Bcav_3090 [ACQ81334.1]
GT2+GT2
  Bcav_1169 [ACQ79429.1]
GT4
  Bcav_1194 [ACQ79454.1]
  Bcav_2317 [ACQ80568.1]
  Bcav_2350 [ACQ80600.1]
  Bcav_0955 [ACQ79216.1]
  Bcav_0995 [ACQ79256.1]
  Bcav_1001 [ACQ79262.1]
  Bcav_1200 [ACQ79460.1]
  Bcav_1983 [ACQ80238.1]
  Bcav_3037 [ACQ81281.1]
GT20
  Bcav_0796 [ACQ79057.1]
GT28
  Bcav_2410 [ACQ80660.1]
GT35
  Bcav_1338 [ACQ79597.1]
GT39
  Bcav_0950 [ACQ79211.1]
GT51
  Bcav_0604 [ACQ78866.1]
  Bcav_4182 [ACQ82420.1]
GT119
  Bcav_2411 [ACQ80661.1]
  Bcav_0029 [ACQ78295.1]
GTnc
  Bcav_0953 (fragment) [ACQ79214.1]
PL1+CBM108
  Bcav_3362 [ACQ81604.1]
PL8
  Bcav_0174 [ACQ78439.1]
  Bcav_4062 [ACQ82303.1]
PL35
  Bcav_3391 [ACQ81633.1]
PL35+CBM32+CBM96
  Bcav_3390 [ACQ81632.1]
PLnc+CBM66+CBM5+CBM5
  Bcav_3389 [ACQ81631.1]
CE4
  Bcav_0113 [ACQ78378.1]
CE7
  Bcav_1058 [ACQ79319.1]
CE9
  Bcav_1314 [ACQ79573.1]
  Bcav_3352 [ACQ81595.1]
  Bcav_0592 [ACQ78855.1]
CE14
  Bcav_1079 [ACQ79339.1]
  Bcav_1124 [ACQ79384.1]
CE15
  Bcav_2279 [ACQ80530.1]
CBM22+GH10+CBMnc+CBM9
  Bcav_1252 [ACQ79512.1]
CBM48+GH13
  Bcav_1334 [ACQ79593.1]
  Bcav_1345 [ACQ79604.1]
  Bcav_1971 [ACQ80226.1]
  Bcav_1973 [ACQ80228.1]
CBM57
  Bcav_0957 [ACQ79218.1]
CBM66
  Bcav_1349 [ACQ79608.1]
CBM67+GH78
  Bcav_3681 [ACQ81923.1]

Together, these records describe Beutenbergia cavernae DSM 12333.